A KEGG organism pathway
Organism: Streptococcus sp. NPS 308 (Prokaryotes > Bacteria > Bacilli > Streptococcus)
Genes are placed on KEGG's reference pathway by orthology. The organism may not use every step.

Genes:
- mutS (SNAG_1741): DNA mismatch repair protein MutS [K03555]
- mutS2 (SNAG_1559): endonuclease MutS2 [K07456]
- mutL (SNAG_1738): DNA mismatch repair protein MutL [K03572]
- SNAG_0778: viral (Superfamily 1) RNA helicase [K03657; EC 5.6.2.4]
- pcrA (SNAG_0942): ATP-dependent DNA helicase PcrA [K03657; EC 5.6.2.4]
- xseA (SNAG_0878): exodeoxyribonuclease 7 large subunit [K03601; EC 3.1.11.6]
- xseB (SNAG_0879): exodeoxyribonuclease 7 small subunit [K03602; EC 3.1.11.6]
- recJ (SNAG_1446): single-stranded-DNA-specific exonuclease RecJ [K07462; EC 3.1.-.-]
- ssb_1 (SNAG_0427): single-stranded DNA-binding protein ssb [K03111]
- ssbF (SNAG_0428): plasmid-derived single-stranded DNA-binding protein [K03111]
- ssb_2 (SNAG_0617): single-stranded DNA-binding protein ssb [K03111]
- dnaE (SNAG_1150): DNA polymerase III subunit alpha [K02337; EC 2.7.7.7]
- polC_1 (SNAG_0280): DNA polymerase III PolC-type [K03763; EC 2.7.7.7]
- dnaN (SNAG_0002): DNA polymerase III subunit beta [K02338; EC 2.7.7.7]
- dnaX_1 (SNAG_0859): DNA polymerase III subunit tau [K02343; EC 2.7.7.7]
- SNAG_0805: DNA polymerase III subunit delta [K02340; EC 2.7.7.7]
- dnaX_2 (SNAG_1237): DNA polymerase III subunit tau [K02341; EC 2.7.7.7]
- polC_2 (SNAG_1105): DNA polymerase III PolC-type [K02342; EC 2.7.7.7]
- ligA (SNAG_0966): DNA ligase [K01972; EC 6.5.1.2]

Name of this pathway: Mismatch repair - Streptococcus sp. NPS 308
KEGG pathway strn03430
Class: Genetic Information Processing > Replication and repair
